Vitamin B6 metabolism in Clostridium symbiosum ATCC 14940
Subsystem of AGORA2 Clostridium symbiosum ATCC 14940, a genome-scale metabolic model of Clostridium symbiosum ATCC 14940, version 2.01. It holds 8 reactions and 6 genes.

- D-Erythrose 4-phosphate + H2O + NAD+ <-> 4-Phospho-D-erythronate + 2 H+ + NADH in the cytosol. Erythrose 4-phosphate dehydrogenase (EC 1.2.1.72), encoded by g.215864.CDS.3483. MetaNetX MNXR1822.
- L-glutamate + 2-Oxo-3-hydroxy-4-phosphobutanoate <-> 2-Oxoglutarate + O-Phospho-4-hydroxy-L-threonine in the cytosol. O-Phospho-4-hydroxy-L-threonine:2-oxoglutarate aminotransferase (EC 2.6.1.52), encoded by g.215864.CDS.1181. MetaNetX MNXR32039.
- H2O + O-Phospho-4-hydroxy-L-threonine -> 4-Hydroxy-L-threonine + phosphate in the cytosol. 4-Hydroxy-L-threonine synthase (EC 4.2.3.1), encoded by g.215864.CDS.360. MetaNetX MNXR239.
- NAD+ + O-Phospho-4-hydroxy-L-threonine <-> 2-Amino-3-oxo-4-phosphonooxybutyrate + H+ + NADH in the cytosol. NAD-dependent threonine 4-phosphate dehydrogenase (EC 1.1.1.262), encoded by g.215864.CDS.2651 or g.215864.CDS.2651. MetaNetX MNXR85368.
- 2-Amino-3-oxo-4-phosphonooxybutyrate + H+ -> 3-Amino-2-oxopropyl phosphate + CO2 in the cytosol. 4-hydroxythreonine-4-phosphate dehydrogenase (EC 1.1.1.262), encoded by g.215864.CDS.2651. MetaNetX MNXR85587.
- ATP + Pyridoxamine -> ADP + H+ + Pyridoxamine 5-phosphate in the cytosol. Pyridoxamine Kinase (EC 2.7.1.35), encoded by g.215864.CDS.1677 or g.215864.CDS.4597. Rhea 25107; KEGG R02493; MetaNetX MNXR103357.
- ATP + Pyridoxal -> ADP + H+ + Pyridoxal 5-phosphate in the cytosol. Pyridoxal Kinase (EC 2.7.1.35), encoded by g.215864.CDS.1677 or g.215864.CDS.4597. Rhea 10227; KEGG R00174; MetaNetX MNXR103361.
- ATP + Pyridoxine -> ADP + H+ + Pyridoxine 5-phosphate in the cytosol. Pyridoxine Kinase (EC 2.7.1.35), encoded by g.215864.CDS.1677 or g.215864.CDS.4597. Rhea 25111; KEGG R01909; MetaNetX MNXR103362.

Genes: g.215864.CDS.360, g.215864.CDS.2651, g.215864.CDS.3483, g.215864.CDS.1181, g.215864.CDS.1677, g.215864.CDS.4597